# Phytohormone action > auxin > conjugation and degradation > indole-3-acetic acid-amido synthetase

Organism: Schrenkiella parvula
Source: MapMan bin assignment (PLAZA 5.0)

Genes assigned to this bin (5):
Sp3g28410, Sp4g02220, Sp6g16480, Sp7g25180, Sp7g35050

Identifier: 11.2.3.1
Parent bin: Phytohormone action > auxin > conjugation and degradation
